MapMan bin: Photosynthesis > photophosphorylation > cytochrome b6/f complex > assembly > CCS cytochrome f/c6 maturation system (system II) > assembly factor (Ccs5/CcdA)
Species: Helianthus annuus
Database: MapMan bin assignment (PLAZA 5.0)
Identifier: 1.1.2.9.2.3
Parent bin: Photosynthesis > photophosphorylation > cytochrome b6/f complex > assembly > CCS cytochrome f/c6 maturation system (system II)

Genes assigned to this bin (2):
- HanXRQChr05g0156471
- HanXRQChr12g0381681
